Erysipelothrix amsterdamensis A18Y016a

Carbohydrate-active enzymes of this genome, by CAZy family (locus or protein name [GenBank protein]).
Taxonomy ID: 2929157
Lineage: cellular organisms; Bacteria; Bacillati; Bacillota; Erysipelotrichia; Erysipelotrichales; Erysipelotrichaceae; Erysipelothrix
Glycoside Hydrolases (GH) in 21 proteins; GlycosylTransferases (GT) in 12 proteins; Polysaccharide Lyases (PL) in 4 proteins; Carbohydrate Esterases (CE) in 2 proteins; Carbohydrate-Binding Modules (CBM) in 7 proteins

GH1
  ERYAMS2_00564 (GmuD) [CAH2761157.1]
GH2+CBM71+CBM71
  ERYAMS2_01144 [CAH2762320.1]
GH4
  ERYAMS2_00726 (LicH) [CAH2761473.1]
GH20
  ERYAMS2_01096 (Strh_2) [CAH2762224.1]
  ERYAMS2_00552 (Strh_1) (fragment) [CAH2761133.1]
  ERYAMS2_00551 (ExoI) [CAH2761131.1]
GH38
  ERYAMS2_00563 (MngB) [CAH2761155.1]
GH73
  ERYAMS2_00737 (Lytb_1) [CAH2761495.1]
  ERYAMS2_00935 (Lytb_2) [CAH2761892.1]
GH85+CBM32
  ERYAMS2_00895 [CAH2761815.1]
GH88
  ERYAMS2_01641 (UgL) [CAH2763267.1]
GH92
  ERYAMS2_00560 [CAH2761149.1]
GH101
  ERYAMS2_01044 [CAH2762119.1]
GH110
  ERYAMS2_00477 (GlaA) [CAH2761002.1]
GH112
  ERYAMS2_01827 [CAH2763646.1]
GH125
  ERYAMS2_00562 [CAH2761153.1]
GH170
  ERYAMS2_01183 [CAH2762397.1]
  ERYAMS2_01216 [CAH2762464.1]
  ERYAMS2_01550 [CAH2763097.1]
GT4
  ERYAMS2_00025 (EpsD) [CAH2760402.1]
  ERYAMS2_00917 [CAH2761857.1]
  ERYAMS2_01227 [CAH2762485.1]
  ERYAMS2_00148 (DgS) [CAH2760514.1]
  ERYAMS2_00469 (EpsF) [CAH2760987.1]
  ERYAMS2_01223 (PglJ) [CAH2762477.1]
GT28
  ERYAMS2_01274 (MurG) [CAH2762577.1]
GT51
  ERYAMS2_00957 (PbpF) [CAH2761937.1]
  ERYAMS2_00943 (PonA) [CAH2761908.1]
GT119
  ERYAMS2_00309 (RodA) [CAH2760689.1]
  ERYAMS2_00901 (FtsW) [CAH2761827.1]
GT121
  ERYAMS2_00661 [CAH2761355.1]
PL8
  ERYAMS2_00458 (Xly_1) [CAH2760965.1]
  ERYAMS2_01127 [CAH2762286.1]
  ERYAMS2_01629 (Xly_2) [CAH2763241.1]
PL12
  ERYAMS2_01637 [CAH2763258.1]
CE4
  ERYAMS2_01281 (PdaC) [CAH2762590.1]
CE9
  ERYAMS2_01624 (NagA) [CAH2763232.1]
CBM16+GH16
  ERYAMS2_00549 (GlcA) [CAH2761127.1]
CBM40+GH33+CBM32
  ERYAMS2_00615 (Nana_1) [CAH2761261.1]
CBM50
  ERYAMS2_00166 (Mepm_2) [CAH2760532.1]
  ERYAMS2_00167 (Mepm_3) [CAH2760533.1]